Arginine and proline metabolism in Mobilicoccus massiliensis DSM 29065
Subsystem of AGORA2 Mobilicoccus massiliensis DSM 29065, a genome-scale metabolic model of Mobilicoccus massiliensis DSM 29065, version 2.01. It holds 17 reactions and 22 genes.
Reactions are grouped by the subsystem they have in other AGORA2 strains.

reaction | equation | compartment | EC | gene rule | PMID
4HPROOX: cis-4-Hydroxy-D-proline:oxygen oxidoreductase (deaminating) | cis-4-Hydroxy-D-proline + O2 -> 1-Pyrroline-4-hydroxy-2-carboxylate + Hydrogen peroxide + H+ | cytoplasm | 1.4.3.3 | BN1197_RS15755 | -
ACONMT: Trans-aconitate methyltransferase | trans-Aconitate + S-Adenosyl-L-methionine -> E-3-carboxy-2-pentenedioate 6-methyl ester + S-Adenosyl-L-homocysteine | cytoplasm | 2.1.1.144 | BN1197_RS03850 | -
ACOTA: acetylornithine transaminase | N(2)-acetyl-L-ornithine + 2-Oxoglutarate <-> 2-acetamido-5-oxopentanoate + L-glutamate | cytoplasm | 2.6.1.11 | BN1197_RS09760 | -
GLU5K: glutamate 5-kinase | ATP + L-glutamate -> ADP + L-Glutamate 5-phosphate | cytoplasm | 2.7.2.11 | BN1197_RS09400 | -
G5SDr: Glutamate-5-semialdehyde dehydrogenase, reversible | L-Glutamate 5-phosphate + H+ + NADPH <-> L-Glutamate 5-semialdehyde + NADP+ + phosphate | cytoplasm | 1.2.1.41 | BN1197_RS09410 | -
ORNTAC: ornithine transacetylase | N(2)-acetyl-L-ornithine + L-glutamate <-> N-acetyl-L-glutamate(2-) + Ornithine | cytoplasm | 2.3.1.35 | BN1197_RS09750 | -
ACGK: acetylglutamate kinase | N-acetyl-L-glutamate(2-) + ATP -> N-acetyl-L-gamma-glutamyl phosphate(3-) + ADP | cytoplasm | 2.7.2.8 | BN1197_RS09755 | -
ALPHNH: allophanate hydrolase | Allophanate + H2O + 3 H+ -> 2 CO2 + 2 Ammonium | cytoplasm | 3.5.1.54 | BN1197_RS04190 and BN1197_RS04185 | -
ARGDA: Arginine deiminase | L-arginine + H2O -> L-citrulline + Ammonium | cytoplasm | 3.5.3.6 | BN1197_RS13260 or BN1197_RS04990 | -
CBMKr: Carbamate kinase | ATP + CO2 + Ammonium <-> ADP + Carbamoyl phosphate + 2 H+ | cytoplasm | 2.7.2.2 | BN1197_RS04980 | -
CRTNIH: Creatinine iminohydrolase | creatinine + H2O + H+ <-> N-Methylhydantoin + Ammonium | cytoplasm | - | BN1197_RS08795 | -
MIMDZLDAH: N-Methylimidazolidine-2,4-dione amidohydrolase (ATP-hydrolysing) | ATP + 2 H2O + N-Methylhydantoin <-> ADP + 2 H+ + N-Carbamoylsarcosine + phosphate | cytoplasm | - | BN1197_RS16145 or BN1197_RS16150 | -
MTRK: 5-methylthioribose kinase | 5-Methylthio-D-ribose + ATP -> 5-Methylthio-5-deoxy-D-ribose 1-phosphate + ADP + H+ | cytoplasm | 2.7.1.100 | BN1197_RS05545 | -
MTRI: 5-Methylthioribose-1-Phosphate Isomerase | 5-Methylthio-5-deoxy-D-ribose 1-phosphate <-> 5-Methylthio-5-deoxy-D-ribulose 1-phosphate | cytoplasm | 5.3.1.23 | BN1197_RS05565 | -
P5CRyr: L-ProlineNADP+ 5-oxidoreductase | NADP+ + L-proline <-> 1-Pyrroline-5-carboxylate + 2 H+ + NADPH | cytoplasm | 1.5.1.2 | BN1197_RS09820 or BN1197_RS06695 | -
PRO1x: L-ProlineNAD+ 5-Oxidoreductase | NAD+ + L-proline -> 1-Pyrroline-5-carboxylate + 2 H+ + NADH | cytoplasm | 1.5.1.2, 1.5.99.8 | BN1197_RS06695 or BN1197_RS09820 | -
PROD2: Proline Dehydrogenase | FAD + L-proline -> 1-Pyrroline-5-carboxylate + FADH2 + H+ | cytoplasm | 1.5.-.-, 1.5.99.8 | BN1197_RS06705 or BN1197_RS06700 or BN1197_RS05985 | -